Histidine metabolism in Devosia psychrophila Cr7 05
Subsystem of EMBL GEMs Devosia psychrophila Cr7 05, a genome-scale metabolic model of Devosia psychrophila Cr7 05. It holds 15 reactions and 18 genes.
The model file names no subsystems; reactions are grouped by the subsystem or pathway that their identifiers have in BiGG, VMH, KEGG or MetaCyc, so a group may be only a fragment of its pathway.

reaction | equation | compartment | EC | gene rule | PMID
PRPPS: Phosphoribosylpyrophosphate synthetase | ATP + Alpha-D-Ribose 5-phosphate <=> AMP + H+ + 5-Phospho-alpha-D-ribose 1-diphosphate | cytosol | 2.7.6.1 | WP_046169928.1 | -
ATPPRT: ATP phosphoribosyltransferase | ATP + 5-Phospho-alpha-D-ribose 1-diphosphate => Diphosphate + 1-(5-Phosphoribosyl)-ATP | cytosol | 2.4.2.17 | WP_046170690.1 | -
PRATPP: Phosphoribosyl-ATP pyrophosphatase | H2O + 1-(5-Phosphoribosyl)-ATP => H+ + Diphosphate + 1-(5-Phosphoribosyl)-AMP | cytosol | 3.6.1.31 | WP_046172390.1 | -
PRAMPC: Phosphoribosyl-AMP cyclohydrolase | H2O + 1-(5-Phosphoribosyl)-AMP => 1-(5-Phosphoribosyl)-5-[(5-phosphoribosylamino)methylideneamino]imidazole-4-carboxamide | cytosol | 3.5.4.19 | WP_046169620.1 | -
PRMICI: 1-(5-phosphoribosyl)-5-[(5-phosphoribosylamino)methylideneamino)imidazole-4-carboxamide isomerase | 1-(5-Phosphoribosyl)-5-[(5-phosphoribosylamino)methylideneamino]imidazole-4-carboxamide <=> 5-[(5-phospho-1-deoxyribulos-1-ylamino)methylideneamino]-1-(5-phosphoribosyl)imidazole-4-carboxamide | cytosol | 5.3.1.16 | WP_046172478.1 | -
IG3PS: Imidazole-glycerol-3-phosphate synthase | L-Glutamine + 5-[(5-phospho-1-deoxyribulos-1-ylamino)methylideneamino]-1-(5-phosphoribosyl)imidazole-4-carboxamide => 5-Amino-1-(5-Phospho-D-ribosyl)imidazole-4-carboxamide + D-erythro-1-(Imidazol-4-yl)glycerol 3-phosphate + L-Glutamate + H+ | cytosol | 4.1.3.- | WP_046172391.1 or (WP_046172391.1 and WP_046172392.1) | -
IGPDH: Imidazoleglycerol-phosphate dehydratase | D-erythro-1-(Imidazol-4-yl)glycerol 3-phosphate => H2O + 3-(Imidazol-4-yl)-2-oxopropyl phosphate | cytosol | 4.2.1.19 | WP_046172393.1 | -
HSTPT: Histidinol-phosphate transaminase | L-Glutamate + 3-(Imidazol-4-yl)-2-oxopropyl phosphate => 2-Oxoglutarate + L-Histidinol phosphate | cytosol | 2.6.1.9 | WP_046171451.1 | -
HISTP: Histidinol-phosphatase | H2O + L-Histidinol phosphate => L-Histidinol + Phosphate | cytosol | 3.1.3.15 | WP_052952525.1 | -
HISTD: Histidinol dehydrogenase | H2O + L-Histidinol + 2 NAD+ => 3 H+ + L-Histidine + 2 NADH | cytosol | 1.1.1.23 | WP_046170754.1 or WP_046172262.1 or WP_046172268.1 | -
HISDr: Histidase r | L-Histidine => Ammonium + Urocanate | cytosol | 4.3.1.3 | WP_046170169.1 | -
URCN: Urocanase | H2O + Urocanate => 4-Imidazolone-5-propanoate | cytosol | 4.2.1.49 | WP_046169550.1 | -
IZPN: Imidazolonepropionase | H2O + 4-Imidazolone-5-propanoate => H+ + N-Formimidoyl-L-glutamate | cytosol | 3.5.2.7 | WP_046172244.1 or WP_082102133.1 | -
FORGLUIH | 2 H+ + H2O + N-Formimidoyl-L-glutamate => Ammonia + N-Formyl-L-glutamate | cytosol | 3.5.3.13 | - | -
NFORGLUAH: N-Formyl-L-glutamate amidohydrolase | H2O + N-Formyl-L-glutamate => Formate + L-Glutamate + 2 H+ | cytosol | 3.5.1.68 | WP_046169738.1 | -